Organism: Capsella grandiflora
Source: PlantRegMap
Method: promoter motif matches that lie in conserved elements or pass the FunTFBS conservation filter

Targets with a functional binding site (FunTFBS) (12):
Cagra.3373s0045 Cagra.0179s0033 Cagra.1365s0048 Cagra.7308s0004 Cagra.3631s0016 Cagra.2197s0042 Cagra.0551s0005 Cagra.1671s0276 Cagra.1549s0006 Cagra.4395s0001 Cagra.0013s0004 Cagra.1225s0034

Targets with a motif in a conserved element (49):
Cagra.0001s0019, Cagra.0077s0002, Cagra.0179s0008, Cagra.0389s0014, Cagra.0402s0011, Cagra.0402s0049, Cagra.0430s0005, Cagra.0568s0199, Cagra.0631s0007, Cagra.0686s0017, Cagra.0716s0010, Cagra.0839s0009, Cagra.0906s0021, Cagra.0922s0009, Cagra.0926s0026, Cagra.1043s0006, Cagra.1085s0021, Cagra.1085s0086, Cagra.1226s0106, Cagra.1226s0107, Cagra.1305s0026, Cagra.13389s0018, Cagra.15018s0006, Cagra.1561s0049, Cagra.1725s0036,
Cagra.1838s0002, Cagra.1873s0012, Cagra.1889s0018, Cagra.19594s0003, Cagra.1960s0006, Cagra.2117s0015, Cagra.2175s0008, Cagra.2231s0001, Cagra.2346s0006, Cagra.2407s0002, Cagra.2418s0012, Cagra.2515s0075, Cagra.2636s0013, Cagra.3285s0006, Cagra.3474s0011, Cagra.3834s0008, Cagra.4243s0010, Cagra.4586s0005, Cagra.4845s0013, Cagra.5323s0009, Cagra.6594s0023, Cagra.6952s0011, Cagra.9490s0011, Cagra.9490s0012

Regulon: Cagra.5134s0001 targets
